NAD(+) biosynthesis in Neolamprologus brichardi

Class: Cofactor biosynthesis. Proteins placed by automatic annotation (unreviewed entries).

Sub-pathway: nicotinamide D-ribonucleotide from 5-phospho-alpha-D-ribose 1-diphosphate and nicotinamide
Step 1 of 1: nicotinamide phosphoribosyltransferase (EC 2.4.2.12). Genes: ENSNBRG00000001688.1 (A0A3Q4GGK7)
  beta-nicotinamide D-ribonucleotide + diphosphate = 5-phospho-alpha-D-ribose 1-diphosphate + nicotinamide + H(+) [RHEA:16149]

Sub-pathway: nicotinate D-ribonucleotide from nicotinate
Step 1 of 1: nicotinate phosphoribosyltransferase (EC 6.3.4.21). Genes: ENSNBRG00000004897.1 (A0A3Q4GHQ2)
  5-phospho-alpha-D-ribose 1-diphosphate + nicotinate + ATP + H2O = nicotinate beta-D-ribonucleotide + ADP + phosphate + diphosphate [RHEA:36163]

Sub-pathway: quinolinate from L-kynurenine
Step 1 of 3: kynurenine 3-monooxygenase (EC 1.14.13.9). Genes: KMO (A0A3Q4HS91)
  L-kynurenine + NADPH + O2 + H(+) = 3-hydroxy-L-kynurenine + NADP(+) + H2O [RHEA:20545]
Step 2 of 3: kynureninase (EC 3.7.1.3). Genes: KYNU (A0A3Q4H980)
  3-hydroxy-L-kynurenine + H2O = 3-hydroxyanthranilate + L-alanine + H(+) [RHEA:25143]
  L-kynurenine + H2O = anthranilate + L-alanine + H(+) [RHEA:16813]
Step 3 of 3: 3-hydroxyanthranilate 3,4-dioxygenase (EC 1.13.11.6). Genes: HAAO (A0A3Q4GZD1)
  3-hydroxyanthranilate + O2 = (2Z,4Z)-2-amino-3-carboxymuconate 6-semialdehyde [RHEA:17953]

Sub-pathway: nicotinate D-ribonucleotide from quinolinate
Step 1 of 1: nicotinate-nucleotide diphosphorylase (carboxylating) (EC 2.4.2.19). Genes: ENSNBRG00000017394.1 (A0A3Q4MYT3)
  nicotinate beta-D-ribonucleotide + CO2 + diphosphate = quinolinate + 5-phospho-alpha-D-ribose 1-diphosphate + 2 H(+) [RHEA:12733]

Sub-pathway: deamido-NAD(+) from nicotinate D-ribonucleotide
Step 1 of 1: nicotinate-nucleotide adenylyltransferase (EC 2.7.7.18); nicotinamide-nucleotide adenylyltransferase (EC 2.7.7.1). Genes: ENSNBRG00000022863.1 (A0A3Q4IEJ9)
  nicotinate beta-D-ribonucleotide + ATP + H(+) = deamido-NAD(+) + diphosphate [RHEA:22860]
  beta-nicotinamide D-ribonucleotide + ATP + H(+) = diphosphate + NAD(+) [RHEA:21360]

Sub-pathway: NAD(+) from deamido-NAD(+) (L-Gln route)
Step 1 of 1: NAD(+) synthase (glutamine-hydrolyzing) (EC 6.3.5.1). Genes: ENSNBRG00000001182.1 (A0A3Q4G614)
  deamido-NAD(+) + L-glutamine + ATP + H2O = L-glutamate + AMP + diphosphate + NAD(+) + H(+) [RHEA:24384]
